# Protein homeostasis > protein quality control > Hsp90 chaperone system

Organism: Saccharum spontaneum
Source: MapMan bin assignment (PLAZA 5.0)

Protein homeostasis > protein quality control > Hsp90 chaperone system > chaperone (Hsp90) (30):
- Sspon.08G0001270-3C
- Sspon.02G0037180-1B
- Sspon.06G0000530-3C
- Sspon.06G0000550-1A
- Sspon.02G0012410-2B
- Sspon.02G0011960-1A
- Sspon.06G0019230-1B
- Sspon.02G0027750-2C
- Sspon.06G0000530-2B
- Sspon.02G0011980-1A
- Sspon.02G0044450-2C
- Sspon.02G0011960-3C
- Sspon.08G0001270-4D
- Sspon.02G0012400-2C
- Sspon.02G0012410-1A
- Sspon.08G0001270-1P
- Sspon.02G0044450-3D
- Sspon.08G0001270-2B
- Sspon.02G0011960-2B
- Sspon.08G0001270-1A
- Sspon.02G0011960-4D
- Sspon.02G0037180-2D
- Sspon.02G0044450-1B
- Sspon.02G0027750-1A
- Sspon.06G0000530-1A
- Sspon.05G0027810-1B
- Sspon.05G0027810-2C
- Sspon.05G0034190-1C
- Sspon.05G0027810-3D
- Sspon.02G0012410-3C

Protein homeostasis > protein quality control > Hsp90 chaperone system > Hsp90-co-chaperone (P23) (9):
Sspon.01G0010960-1A, Sspon.01G0010960-2B, Sspon.01G0010960-3C, Sspon.01G0024490-1A, Sspon.01G0024490-2B, Sspon.01G0024490-3D, Sspon.04G0012460-1A, Sspon.04G0012460-2B, Sspon.04G0012460-3D

Protein homeostasis > protein quality control > Hsp90 chaperone system > Hsp90-co-chaperone (SGT1) (4):
- Sspon.03G0010960-3D
- Sspon.03G0010960-2B
- Sspon.03G0010960-1A
- Sspon.03G0010970-3C

Identifier: 19.1.6
Parent bin: Protein homeostasis > protein quality control
Child terms with annotated genes: Protein homeostasis > protein quality control > Hsp90 chaperone system > chaperone (Hsp90) (30); Protein homeostasis > protein quality control > Hsp90 chaperone system > Hsp90-co-chaperone (P23) (9); Protein homeostasis > protein quality control > Hsp90 chaperone system > Hsp90-co-chaperone (SGT1) (4)
